Pathway: Arachidonic acid metabolism - Myotis myotis (greater mouse-eared bat)
KEGG pathway mmyo00590
Organism: Myotis myotis (greater mouse-eared bat) (Eukaryotes > Animals > Mammals > Chiroptera)
Derived from the reference map by orthology, which does not show that the pathway is active here.
Class: Metabolism > Lipid metabolism

Reactions:
Phosphatidylcholine <=> Arachidonate. Phosphatidylcholine + H2O <=> 1-Acyl-sn-glycero-3-phosphocholine + Arachidonate (R01317, EC 3.1.1.4). Catalysed by secretory phospholipase A2: 118656904, PLA2G12B (118670137), PLA2G12A (118673046), PLA2G5 (118675262), 118676459, 118676956, 118676957, PLA2G2E (118676958), PLA2G2F (118677070), PLA2G2D (118677115), PLA2G2C (118677245), PLA2G1B (118678152), PLA2G3 (118678259); phospholipase B1, membrane-associated: PLB1 (118669149); cytosolic phospholipase A2: PLA2G4B (118650182), PLA2G4E (118650204), PLA2G4F (118650220), PLA2G4D (118664483), PLA2G4A (118673123); calcium-independent phospholipase A2: PLA2G6 (118651011); HRAS-like suppressor 3: PLAAT3 (118665390).
Arachidonate => Prostaglandin G2. Arachidonate + 2 Oxygen <=> Prostaglandin G2 (R01590, EC 1.14.99.1). Catalysed by prostaglandin-endoperoxide synthase 1: PTGS1 (118667138); prostaglandin-endoperoxide synthase 2: PTGS2 (118673371).
Prostaglandin G2 => Prostaglandin H2. Prostaglandin H2 + Acceptor + H2O <=> Prostaglandin G2 + Reduced acceptor (R00073, EC 1.14.99.1). Catalysed by prostaglandin-endoperoxide synthase 1: PTGS1; prostaglandin-endoperoxide synthase 2: PTGS2.
Prostaglandin F2alpha => 15-Keto-prostaglandin F2alpha. Prostaglandin F2alpha + NAD+ <=> 15-Keto-prostaglandin F2alpha + NADH + H+ (R02683, EC 1.1.1.141). Catalysed by 15-hydroxyprostaglandin dehydrogenase (NAD): HPGD (118658123).
Prostaglandin H2 <=> Prostaglandin E2 (R02265, EC 5.3.99.3). Catalysed by microsomal prostaglandin-E synthase 2: PTGES2 (118667016); microsomal prostaglandin-E synthase 1: PTGES (118666971); cytosolic prostaglandin-E synthase: PTGES3 (118650202).
Prostaglandin E2 => (5Z,13E)-11alpha-Hydroxy-9,15-dioxoprost-5,13-dienoate. Prostaglandin E2 + NAD+ <=> (5Z,13E)-11alpha-Hydroxy-9,15-dioxoprost-5,13-dienoate + NADH + H+ (R02580, EC 1.1.1.141). Catalysed by 15-hydroxyprostaglandin dehydrogenase (NAD): HPGD.
(5Z,13E)-11alpha-Hydroxy-9,15-dioxoprost-5,13-dienoate => (5Z)-11alpha-Hydroxy-9,15-dioxoprostanoate. (5Z)-11alpha-Hydroxy-9,15-dioxoprostanoate + NAD+ <=> (5Z,13E)-11alpha-Hydroxy-9,15-dioxoprost-5,13-dienoate + NADH + H+ (R04556, EC 1.3.1.48). Catalysed by prostaglandin reductase 3: PTGR3 (118662422); prostaglandin reductase 1: PTGR1 (118667188); prostaglandin reductase 2: PTGR2 (118657978).
(5Z,13E)-11alpha-Hydroxy-9,15-dioxoprost-5,13-dienoate => (5Z)-11alpha-Hydroxy-9,15-dioxoprostanoate. (5Z)-11alpha-Hydroxy-9,15-dioxoprostanoate + NADP+ <=> (5Z,13E)-11alpha-Hydroxy-9,15-dioxoprost-5,13-dienoate + NADPH + H+ (R04557, EC 1.3.1.48). Catalysed by prostaglandin reductase 3: PTGR3; prostaglandin reductase 1: PTGR1; prostaglandin reductase 2: PTGR2.
Prostaglandin E2 => Prostaglandin F2alpha. Prostaglandin F2alpha + NADP+ <=> Prostaglandin E2 + NADPH + H+ (R02581, EC 1.1.1.184, 1.1.1.189). Catalysed by carbonyl reductase 1: 118676368, 118676559, 118676891; carbonyl reductase 3: 118676904.
Prostaglandin H2 <=> Prostaglandin D2 (R02266, EC 5.3.99.2). Catalysed by prostaglandin-H2 D-isomerase: PTGDS (118655295); prostaglandin-H2 D-isomerase / glutathione transferase: HPGDS (118655408).
Prostaglandin D2 => 11-epi-Prostaglandin F2alpha. 11-epi-Prostaglandin F2alpha + NADP+ <=> Prostaglandin D2 + H+ + NADPH (R02799, EC 1.1.1.188). Catalysed by aldo-keto reductase family 1 member C3: 118672630, 118672665.
Prostaglandin H2 <=> Prostaglandin I2 (R02267, EC 5.3.99.4). Catalysed by prostacyclin synthase: PTGIS (118663392).
Prostaglandin H2 <=> Thromboxane A2 (R02268, EC 5.3.99.5). Catalysed by thromboxane-A synthase: TBXAS1 (118666352).
Arachidonate => 15(S)-HPETE. Arachidonate + Oxygen <=> 15(S)-HPETE (R01593, EC 1.13.11.33). Catalysed by arachidonate 15-lipoxygenase: ALOX15 (118672418).
15(S)-HPETE => (15S)-15-Hydroxy-5,8,11-cis-13-trans-eicosatetraenoate. 2 Glutathione + 15(S)-HPETE <=> Glutathione disulfide + (15S)-15-Hydroxy-5,8,11-cis-13-trans-eicosatetraenoate + H2O (R07035, EC 1.11.1.12). Catalysed by phospholipid-hydroperoxide glutathione peroxidase: GPX4 (118659354).
15(S)-HPETE <=> 15H-11,12-EETA (R07042, EC 1.14.14.1). Catalysed by cytochrome P450 family 2 subfamily C: 118669861, 118669862, 118669933, 118669936; cytochrome P450 family 2 subfamily J: 118676695.
15H-11,12-EETA => 11,12,15-THETA. 15H-11,12-EETA + H2O <=> 11,12,15-THETA (R07044, EC 1.14.14.1). Catalysed by cytochrome P450 family 2 subfamily J: 118676695.
15(S)-HPETE <=> 11H-14,15-EETA (R07043, EC 1.14.14.1). Catalysed by cytochrome P450 family 2 subfamily C: 118669861, 118669862, 118669933, 118669936; cytochrome P450 family 2 subfamily J: 118676695.
11H-14,15-EETA => 11,14,15-THETA. 11H-14,15-EETA + H2O <=> 11,14,15-THETA (R07045, EC 1.14.14.1). Catalysed by cytochrome P450 family 2 subfamily J: 118676695.
Arachidonate => 5(S)-HPETE. Arachidonate + Oxygen <=> 5(S)-HPETE (R01595, EC 1.13.11.34). Catalysed by arachidonate 5-lipoxygenase: ALOX5 (118679341).
5(S)-HPETE => Leukotriene A4. 5(S)-HPETE <=> Leukotriene A4 + H2O (R03058, EC 1.13.11.34). Catalysed by arachidonate 5-lipoxygenase: ALOX5.
Leukotriene A4 => Leukotriene B4. Leukotriene A4 + H2O <=> Leukotriene B4 (R03057, EC 3.3.2.6). Catalysed by leukotriene-A4 hydrolase: LTA4H (118649433).
Leukotriene B4 => 12-Keto-leukotriene B4. Leukotriene B4 + NAD+ <=> 12-Keto-leukotriene B4 + H+ + NADH (R03863, EC 1.3.1.48). Catalysed by prostaglandin reductase 3: PTGR3; prostaglandin reductase 1: PTGR1; prostaglandin reductase 2: PTGR2.
Leukotriene B4 => 12-Keto-leukotriene B4. Leukotriene B4 + NADP+ <=> 12-Keto-leukotriene B4 + H+ + NADPH (R03864, EC 1.3.1.48). Catalysed by prostaglandin reductase 3: PTGR3; prostaglandin reductase 1: PTGR1; prostaglandin reductase 2: PTGR2.
Leukotriene A4 => Leukotriene C4. Leukotriene A4 + Glutathione <=> Leukotriene C4 (R03059, EC 4.4.1.20). Catalysed by leukotriene-C4 synthase: LTC4S (118658618).
Leukotriene C4 => Leukotriene D4. Leukotriene C4 + H2O <=> Leukotriene D4 + L-Glutamate (R09875, EC 3.4.19.14). Catalysed by gamma-glutamyltranspeptidase / glutathione hydrolase / leukotriene-C4 hydrolase: GGT5 (118655511), 118655532.
5(S)-HPETE => 5(S)-HETE. 2 Glutathione + 5(S)-HPETE <=> Glutathione disulfide + 5(S)-HETE + H2O (R07034, EC 1.11.1.12). Catalysed by phospholipid-hydroperoxide glutathione peroxidase: GPX4.
Arachidonate => 12(S)-HPETE. Arachidonate + Oxygen <=> 12(S)-HPETE (R01596, EC 1.13.11.31). Catalysed by arachidonate 12-lipoxygenase: 118672025, 118672026, 118672027, 118672028.
12(S)-HPETE <=> Hepoxilin A3 (R07039, EC 5.4.4.7). Catalysed by hydroperoxy icosatetraenoate dehydratase/isomerase: ALOXE3 (118672110).
12(S)-HPETE <=> Hepoxilin B3 (R07040, EC 5.4.4.7). Catalysed by hydroperoxy icosatetraenoate dehydratase/isomerase: ALOXE3.
12(S)-HPETE => 12(S)-HETE. 2 Glutathione + 12(S)-HPETE <=> Glutathione disulfide + 12(S)-HETE + H2O (R13043, EC 1.11.1.12). Catalysed by phospholipid-hydroperoxide glutathione peroxidase: GPX4.
12(S)-HPETE => 12-OxoETE. 12(S)-HPETE <=> 12-OxoETE + H2O (R13045, EC 4.2.1.152). Catalysed by hydroperoxy icosatetraenoate dehydratase/isomerase: ALOXE3.
Arachidonate => 12(R)-HPETE. Arachidonate + Oxygen <=> 12(R)-HPETE (R07038, EC 1.13.11.-). Catalysed by arachidonate 12-lipoxygenase (R-type): ALOX12B (118672107).
12(R)-HPETE => 12-OxoETE. 12(R)-HPETE <=> 12-OxoETE + H2O (R13044, EC 4.2.1.152). Catalysed by hydroperoxy icosatetraenoate dehydratase/isomerase: ALOXE3.
Arachidonate => 20-HETE. Arachidonate + [Reduced NADPH---hemoprotein reductase] + Oxygen <=> 20-HETE + [Oxidized NADPH---hemoprotein reductase] + H2O (R07041, EC 1.14.14.80). Catalysed by long-chain fatty acid omega-monooxygenase: 118673153; long-chain fatty acid omega-monooxygenase: 118675984, 118676913.
Arachidonate => 19(S)-HETE. Arachidonate + [Reduced NADPH---hemoprotein reductase] + Oxygen <=> 19(S)-HETE + [Oxidized NADPH---hemoprotein reductase] + H2O (R07046, EC 1.14.14.1, 1.14.14.80, 1.14.14.-). Catalysed by cytochrome P450 family 2 subfamily E1: 118669676; cytochrome P450 family 2 subfamily J: 118676695; long-chain fatty acid omega-monooxygenase: 118673153; long-chain fatty acid omega-monooxygenase: 118675984, 118676913.
Arachidonate => 14,15-EET. Arachidonate + Oxygen + NADPH + H+ <=> 14,15-EET + NADP+ + H2O (R07048, EC 1.14.14.1). Catalysed by cytochrome P450 family 2 subfamily B: 118674745; cytochrome P450 family 2 subfamily C: 118669861, 118669862, 118669933, 118669936; cytochrome P450 family 2 subfamily J: 118676695.
14,15-EET => 14,15-DHET. 14,15-EET + H2O <=> 14,15-DHET (R07108, EC 3.3.2.10). Catalysed by soluble epoxide hydrolase / lipid-phosphate phosphatase: EPHX2 (118659062).
Arachidonate => 11,12-EET. Arachidonate + Oxygen + NADPH + H+ <=> 11,12-EET + NADP+ + H2O (R07050, EC 1.14.14.1). Catalysed by cytochrome P450 family 2 subfamily B: 118674745; cytochrome P450 family 2 subfamily C: 118669861, 118669862, 118669933, 118669936; cytochrome P450 family 2 subfamily J: 118676695; long-chain fatty acid omega-monooxygenase: 118675984, 118676913.
11,12-EET => 11,12-DHET. 11,12-EET + H2O <=> 11,12-DHET (R07109, EC 3.3.2.10). Catalysed by soluble epoxide hydrolase / lipid-phosphate phosphatase: EPHX2.
Arachidonate => 8,9-EET. Arachidonate + Oxygen + NADPH + H+ <=> 8,9-EET + NADP+ + H2O (R07051, EC 1.14.14.1). Catalysed by cytochrome P450 family 2 subfamily B: 118674745; cytochrome P450 family 2 subfamily C: 118669861, 118669862, 118669933, 118669936; cytochrome P450 family 2 subfamily J: 118676695.
8,9-EET => 8,9-DHET. 8,9-EET + H2O <=> 8,9-DHET (R07110, EC 3.3.2.10). Catalysed by soluble epoxide hydrolase / lipid-phosphate phosphatase: EPHX2.
Arachidonate => 5,6-EET. Arachidonate + Oxygen + NADPH + H+ <=> 5,6-EET + NADP+ + H2O (R07052, EC 1.14.14.1). Catalysed by cytochrome P450 family 2 subfamily B: 118674745; cytochrome P450 family 2 subfamily C: 118669861, 118669862, 118669933, 118669936; cytochrome P450 family 2 subfamily J: 118676695.
5,6-EET => 5,6-DHET. 5,6-EET + H2O <=> 5,6-DHET (R07111, EC 3.3.2.10). Catalysed by soluble epoxide hydrolase / lipid-phosphate phosphatase: EPHX2.
Arachidonate => 16(R)-HETE. Arachidonate + Oxygen + NADPH + H+ <=> 16(R)-HETE + NADP+ + H2O (R07054, EC 1.14.14.1). Catalysed by cytochrome P450 family 2 subfamily C: 118669861, 118669862, 118669933, 118669936.
